L-arabinose degradation via L-ribulose in Pseudonocardia broussonetiae

Class: Carbohydrate degradation. Proteins placed by automatic annotation (unreviewed entries).

Sub-pathway: D-xylulose 5-phosphate from L-arabinose (bacterial route)
Step 1 of 3: L-arabinose isomerase (EC 5.3.1.4). Genes: araA (HOP40_22420, A0A6M6JPI7)
  beta-L-arabinopyranose = L-ribulose [RHEA:14821]
Step 2 of 3: ribulokinase (EC 2.7.1.16). Genes: araB (HOP40_22430, A0A6M6JNN6)
  D-ribulose + ATP = D-ribulose 5-phosphate + ADP + H(+) [RHEA:17601]
  L-ribulose + ATP = L-ribulose 5-phosphate + ADP + H(+) [RHEA:22072]
